Organism: Peptoclostridium litorale DSM 5388. Proteins placed by automatic annotation (unreviewed entries).

Sub-pathway: alpha-ribazole from 5,6-dimethylbenzimidazole
Step 1 of 2: nicotinate-nucleotide--dimethylbenzimidazole phosphoribosyltransferase (EC 2.4.2.21). Genes: cobT (CLIT_2c01020, A0A069RHK5)
  5,6-dimethylbenzimidazole + nicotinate beta-D-ribonucleotide = alpha-ribazole 5'-phosphate + nicotinate + H(+) [RHEA:11196]

Pathway: alpha-ribazole biosynthesis (nucleoside biosynthesis) in Peptoclostridium litorale DSM 5388.
